Lipid metabolism > sphingolipid biosynthesis > glycosylinositol phosphorylceramide (GIPC) biosynthesis
Brassica oleracea, MapMan bin assignment (PLAZA 5.0)

Identifier: 5.4.14
Parent bin: Lipid metabolism > sphingolipid biosynthesis
Child terms with annotated genes: Lipid metabolism > sphingolipid biosynthesis > glycosylinositol phosphorylceramide (GIPC) biosynthesis > inositol phosphorylceramide synthase (IPCS) (4); Lipid metabolism > sphingolipid biosynthesis > glycosylinositol phosphorylceramide (GIPC) biosynthesis > inositol phosphorylceramide glucuronosyltransferase (IPUT1) (3); Lipid metabolism > sphingolipid biosynthesis > glycosylinositol phosphorylceramide (GIPC) biosynthesis > GIPC mannosyltransferase (GMT1) (1); Lipid metabolism > sphingolipid biosynthesis > glycosylinositol phosphorylceramide (GIPC) biosynthesis > GIPC N-acetylglucosamine transferase (GINT1) (2)

Lipid metabolism > sphingolipid biosynthesis > glycosylinositol phosphorylceramide (GIPC) biosynthesis > inositol phosphorylceramide synthase (IPCS) (4):
BolC3t14858H, BolC4t25430H, BolC4t22598H, BolC4t28133H

Lipid metabolism > sphingolipid biosynthesis > glycosylinositol phosphorylceramide (GIPC) biosynthesis > inositol phosphorylceramide glucuronosyltransferase (IPUT1) (3):
BolC1t05753H, BolC2t06899H, BolC3t13517H

Lipid metabolism > sphingolipid biosynthesis > glycosylinositol phosphorylceramide (GIPC) biosynthesis > GIPC mannosyltransferase (GMT1) (1):
BolC8t50736H

Lipid metabolism > sphingolipid biosynthesis > glycosylinositol phosphorylceramide (GIPC) biosynthesis > GIPC N-acetylglucosamine transferase (GINT1) (2):
- BolC2t06153H
- BolC9t59970H
